# Predicted complex MALSU1-MRPL10-MRPL12-MRPL13 and others
Organism: Homo sapiens
Complex Portal accession: CPX-25312

Components:
- MRPL45 (UniProt A0A087X2D5)
- MRPL33 (Large ribosomal subunit protein bL33m, UniProt O75394)
- MRPL12 (Large ribosomal subunit protein bL12m, UniProt P52815)
- MRPL28 (Large ribosomal subunit protein bL28m, UniProt Q13084)
- MRPL58 (Large ribosomal subunit protein mL62, UniProt Q14197)
- MRPL51 (Large ribosomal subunit protein mL51, UniProt Q4U2R6)
- RPUSD3 (Mitochondrial mRNA pseudouridine synthase RPUSD3, UniProt Q6P087)
- MRPL54 (Large ribosomal subunit protein mL54, UniProt Q6P161)
- MRPL14 (Large ribosomal subunit protein uL14m, UniProt Q6P1L8)
- MRPL21 (Large ribosomal subunit protein bL21m, UniProt Q7Z2W9)
- MRPL55 (Large ribosomal subunit protein mL55, UniProt Q7Z7F7)
- MRPL10 (Large ribosomal subunit protein uL10m, UniProt Q7Z7H8)
- MRPL30 (Large ribosomal subunit protein uL30m, UniProt Q8TCC3)
- MRPL24 (Large ribosomal subunit protein uL24m, UniProt Q96A35)
- MALSU1 (Mitochondrial assembly of ribosomal large subunit protein 1, UniProt Q96EH3)
- MRPL53 (Large ribosomal subunit protein mL53, UniProt Q96EL3)
- MRPL34 (Large ribosomal subunit protein bL34m, UniProt Q9BQ48)
- MRPL57 (Large ribosomal subunit protein mL63, UniProt Q9BQC6)
- MRPL32 (Large ribosomal subunit protein bL32m, UniProt Q9BYC8)
- MRPL20 (Large ribosomal subunit protein bL20m, UniProt Q9BYC9)
- MRPL13 (Large ribosomal subunit protein uL13m, UniProt Q9BYD1)
- MRPL37 (Large ribosomal subunit protein mL37, UniProt Q9BZE1)
- MRPS30 (Large ribosomal subunit protein mL65, UniProt Q9NP92)
- MRPL40 (Large ribosomal subunit protein mL40, UniProt Q9NQ50)
- MRPS18A (Large ribosomal subunit protein mL66, UniProt Q9NVS2)
- MRPL22 (Large ribosomal subunit protein uL22m, UniProt Q9NWU5)
- MRPL16 (Large ribosomal subunit protein uL16m, UniProt Q9NX20)
- MRPL39 (Large ribosomal subunit protein mL39, UniProt Q9NYK5)
- MRPL35 (Large ribosomal subunit protein bL35m, UniProt Q9NZE8)
- SLC25A10 (Mitochondrial dicarboxylate carrier, UniProt Q9UBX3)
- MRPL42 (Large ribosomal subunit protein mL42, UniProt Q9Y6G3)

hu.MAP: huMAP3_01856.1
Evidence: machine learning method evidence used in automatic assertion (ECO:0008004)